DTDP-L-rhamnose biosynthesis in Piscinibacter aquaticus

Class: Carbohydrate biosynthesis. Proteins placed by automatic annotation (unreviewed entries).

Member: dTDP-4-dehydrorhamnose 3,5-epimerase (EC 5.1.3.13). Genes: rfbC (FSC37_03310, A0A5C6TY04)
  dTDP-4-dehydro-6-deoxy-alpha-D-glucose = dTDP-4-dehydro-beta-L-rhamnose [RHEA:16969]
